Urate degradation in Oleiharenicola lentus

Class: Purine metabolism. Proteins placed by automatic annotation (unreviewed entries).

Sub-pathway: (S)-allantoin from urate
Step 3 of 3: 2-oxo-4-hydroxy-4-carboxy-5-ureidoimidazoline decarboxylase (EC 4.1.1.97). Genes: uraD (ESB00_06885, A0A4Q1C9P2)
  5-hydroxy-2-oxo-4-ureido-2,5-dihydro-1H-imidazole-5-carboxylate + H(+) = (S)-allantoin + CO2 [RHEA:26301]
